Organism: Vaccinium macrocarpon
Source: MapMan bin assignment (PLAZA 5.0)

Genes assigned to this bin (3):
- vmacro00092
- vmacro19463
- vmacro13599

MapMan bin: Chromatin organisation > organelle machinery > SWI-B chromatin-remodeling complexes > component SWIB
Identifier: 12.6.1.1
Parent bin: Chromatin organisation > organelle machinery > SWI-B chromatin-remodeling complexes
